A KEGG organism pathway
Organism: Entomomonas asaccharolytica (Prokaryotes > Bacteria > other Gammaproteobacteria > Entomomonas)
Projected from a reference pathway through KEGG orthologs, so not all of it need apply to this organism.

Reactions
* Trinitrotoluene => 4-Hydroxylamino-2,6-dinitrotoluene. Trinitrotoluene + 2 NADPH + 2 H+ <=> 4-Hydroxylamino-2,6-dinitrotoluene + 2 NADP+ + H2O (R08014, EC 1.-.-.-). Catalysed by nitroreductase / dihydropteridine reductase: nfsB (JHT90_02890); N-ethylmaleimide reductase: JHT90_02390.
* Trinitrotoluene => 4-Hydroxylamino-2,6-dinitrotoluene. Trinitrotoluene + 2 NADH + 2 H+ <=> 4-Hydroxylamino-2,6-dinitrotoluene + 2 NAD+ + H2O (R08017, EC 1.-.-.-). Catalysed by nitroreductase / dihydropteridine reductase: nfsB; N-ethylmaleimide reductase: JHT90_02390.
* Trinitrotoluene => 2-Hydroxylamino-4,6-dinitrotoluene. Trinitrotoluene + 2 NADH + 2 H+ <=> 2-Hydroxylamino-4,6-dinitrotoluene + 2 NAD+ + H2O (R08042, EC 1.-.-.-). Catalysed by nitroreductase / dihydropteridine reductase: nfsB; N-ethylmaleimide reductase: JHT90_02390.

This pathway is Nitrotoluene degradation - Entomomonas asaccharolytica.
KEGG pathway eaz00633
Class: Metabolism > Xenobiotics biodegradation and metabolism
